Organism: Cajanus cajan

Inferred computationally, by protein orthology, from the curated rice pathway; names of forms and residue numbers follow that pathway's proteins.

Steps, following the curated links (steps without a link are placed after those that make their inputs):

Step 1. Fructose 1,6-bisphosphate <=> dihydroxyacetone phosphate + glyceraldehyde 3-phosphate [cytosol]
Inputs: F1,6PP
Outputs: DHAP + GA3P
Location: cytosol
Enzyme or catalyst: fructose-bisphosphate aldolase, fructose-bisphosphate aldolase activity (EC 4.1.2.13)
Where:
  F1,6PP = beta-D-fructofuranose 1,6-bisphosphate(4-)
  DHAP = glycerone phosphate(2-)
  GA3P = D-glyceraldehyde 3-phosphate(2-)
  fructose-bisphosphate aldolase = any of Homologues of fructose-bisphospate aldolase (LOC_OS01G67860.1)
  Homologues of fructose-bisphospate aldolase (LOC_OS01G67860.1) = any of C.cajan_40312, C.cajan_06281, C.cajan_09875
Leads to: step 2
Leads on, in another pathway, to: Fructose-bisphosphatase; D-glyceraldehyde 3-phosphate <=> dihydroxyacetone phosphate

Step 2. D-glyceraldehyde 3-phosphate + NAD+ + orthophosphate <=> 1,3-bisphospho-D-glycerate + NADH + H+ [cytosol]
Inputs: GA3P + NAD+ + Pi
Outputs: 1,3BPG + NADH + H+
Location: cytosol
Enzyme or catalyst: Homologues of glyceraldehyde-3-phosphate dehydrogenase (LOC_OS08G03290.1), glyceraldehyde-3-phosphate dehydrogenase (NAD+) (phosphorylating) activity (EC 1.2.1.12)
Where:
  1,3BPG = 3-phosphonato-D-glyceroyl phosphate(4-)
  Homologues of glyceraldehyde-3-phosphate dehydrogenase (LOC_OS08G03290.1) = any of C.cajan_23582, C.cajan_08478, C.cajan_08487, C.cajan_02741, C.cajan_08477
Leads to: step 3
Leads on, in another pathway, to: 1,3-bisphospho-D-glycerate + ADP <=> 3-phosphoglycerate + ATP; Fructose 1,6-bisphosphate <=> dihydroxyacetone phosphate + glyceraldehyde 3-phosphate

Step 3. 1,3-bisphospho-D-glycerate + ADP <=> 3-phosphoglycerate + ATP [cytosol]
Inputs: 1,3BPG + ADP
Outputs: 3PG + ATP
Location: cytosol
Enzyme or catalyst: phosphoglycerate kinase, phosphoglycerate kinase activity (EC 2.7.2.3)
Where:
  3PG = 3-phosphonato-D-glycerate(3-)
  phosphoglycerate kinase = any of C.cajan_43952
Leads on, in another pathway, to: Glyceraldehyde-3-phosphate dehydrogenase (NAD(P)) (phosphorylating)

Step 4. alpha-D-glucose 6-phosphate <=> fructose-6-phosphate [cytosol]
Inputs: G6P
Outputs: Fru(6)P
Location: cytosol
Enzyme or catalyst: glucose 6-phosphate isomerases, glucose-6-phosphate isomerase activity (EC 5.3.1.9)
Where:
  G6P = alpha-D-glucose 6-phosphate(2-)
  Fru(6)P = beta-D-fructofuranose 6-phosphate(2-)
  glucose 6-phosphate isomerases = any of Homologues of glucose-6-phosphate isomerase A, C.cajan_09032
  Homologues of glucose-6-phosphate isomerase A = any of C.cajan_18639, C.cajan_35220
Follows, from another pathway: Phosphoglucomutase

Genes (12): C.cajan_02741, C.cajan_06281, C.cajan_08477, C.cajan_08478, C.cajan_08487, C.cajan_09032, C.cajan_09875, C.cajan_18639, C.cajan_23582, C.cajan_35220, C.cajan_40312, C.cajan_43952

Pathway: Cytosolic glycolysis
Plant Reactome R-CCA-1119570; GO: glycolytic process (GO:0006096)

Part of: Carbohydrate metabolism